CTP biosynthesis via salvage pathway in [Clostridium] polysaccharolyticum

Class: Pyrimidine metabolism. Proteins placed by automatic annotation (unreviewed entries).

Sub-pathway: CTP from cytidine
Step 1 of 3: uridine/cytidine kinase (EC 2.7.1.48). Genes: udk (SAMN04487772_102139, A0A1H9YPU5)
  cytidine + ATP = CMP + ADP + H(+) [RHEA:24674]
  uridine + ATP = UMP + ADP + H(+) [RHEA:16825]
